Two-component system - Mycobacterium lentiflavum
KEGG pathway mlw02020
Organism: Mycobacterium lentiflavum (Prokaryotes > Bacteria > Actinomycetota > Mycobacterium)
Genes are placed on KEGG's reference pathway by orthology. The organism may not use every step.
Class: Environmental Information Processing > Signal transduction

## Interactions and regulation (reference wiring, genes placed by orthology)
  Key: -> activation, -| inhibition, => induced expression, =| repressed expression, --- binding, -+- dissociation, ..> indirect effect, -/- lost interaction, ... state change.
  Orthophosphate is linked to MJO58_03810 [senX3] (relation type not given)
  MJO58_03810 [senX3] -> regX (phosphorylation)
  regX => pstS; MJO58_03810 [senX3]
  Potassium cation -> MJO58_21745 [kdpD]
  MJO58_21745 [kdpD] -> MJO58_21750 [kdpE] (phosphorylation)
  MJO58_21750 [kdpE] => kdpA; kdpB; MJO58_21740 [kdpC]
  MJO58_22705 [mprB] -> MJO58_22710 [mprA] (phosphorylation)
  MJO58_22710 [mprA] => MJO58_22700 [pepD]
  CO is linked to MJO58_15230 [devS] (relation type not given)
  MJO58_15230 [devS] -> MJO58_15235 [devR] (phosphorylation)
  Nitric oxide is linked to MJO58_15230 [devS] (relation type not given)
  Oxygen is linked to MJO58_00860 [prrB]/MJO58_23140 [prrB] (relation type not given)
  MJO58_00860 [prrB]/MJO58_23140 [prrB] -> prrA (phosphorylation)
  MJO58_21710 [trcS] -> MJO58_21705 [trcR] (phosphorylation)
  mtrB -> mtrA (phosphorylation)
  mtrA => dnaA
  MJO58_08905 [glnD] -> glnB

## Genes
  MJO58_03810: ATP-binding protein [K07768; EC 2.7.13.3]
  regX (MJO58_03815): two-component sensory transduction protein RegX [K07776]
  pstS (MJO58_04835): phosphate ABC transporter substrate-binding protein PstS [K02040]
  pstS (MJO58_06725): phosphate ABC transporter substrate-binding protein PstS [K02040]
  pstS (MJO58_07355): phosphate ABC transporter substrate-binding protein PstS [K02040]
  pstS (MJO58_14120): phosphate ABC transporter substrate-binding protein PstS [K02040]
  pstS (MJO58_17935): phosphate ABC transporter substrate-binding protein PstS [K02040]
  pstS (MJO58_22945): phosphate ABC transporter substrate-binding protein PstS [K02040]
  pstS (MJO58_22950): phosphate ABC transporter substrate-binding protein PstS [K02040]
  pstS (MJO58_24155): phosphate ABC transporter substrate-binding protein PstS [K02040]
  pstS (MJO58_24795): phosphate ABC transporter substrate-binding protein PstS [K02040]
  pstS (MJO58_27735): phosphate ABC transporter substrate-binding protein PstS [K02040]
  pstS (MJO58_27745): phosphate ABC transporter substrate-binding protein PstS [K02040]
  pstS (MJO58_28315): phosphate ABC transporter substrate-binding protein PstS [K02040]
  pstS (MJO58_28325): phosphate ABC transporter substrate-binding protein PstS [K02040]
  MJO58_20745: trypsin-like peptidase domain-containing protein [K04771; EC 3.4.21.107]
  MJO58_21745: sensor histidine kinase KdpD [K07646; EC 2.7.13.3]
  MJO58_21750: response regulator [K07667]
  kdpA (MJO58_21730): potassium-transporting ATPase subunit KdpA [K01546]
  kdpB (MJO58_21735): potassium-transporting ATPase subunit KdpB [K01547; EC 7.2.2.6]
  MJO58_21740: potassium-transporting ATPase subunit C [K01548]
  MJO58_11320: heme A synthase [K02259; EC 1.17.99.9]
  MJO58_22705: HAMP domain-containing histidine kinase [K07653; EC 2.7.13.3]
  MJO58_22710: response regulator transcription factor [K07669]
  MJO58_22700: trypsin-like peptidase domain-containing protein [K08372; EC 3.4.21.-]
  mtrB (MJO58_06300): MtrAB system histidine kinase MtrB [K07654; EC 2.7.13.3]
  mtrA (MJO58_06295): two-component system response regulator MtrA [K07670]
  dnaA (MJO58_00005): chromosomal replication initiator protein DnaA [K02313]
  MJO58_00860: HAMP domain-containing histidine kinase [K07655; EC 2.7.13.3]
  MJO58_23140: HAMP domain-containing histidine kinase [K07655; EC 2.7.13.3]
  prrA (MJO58_23135): two-component system response regulator PrrA [K07671]
  MJO58_21710: HAMP domain-containing histidine kinase [K07656; EC 2.7.13.3]
  MJO58_21705: response regulator transcription factor [K07672]
  MJO58_23985: M15 family metallopeptidase [K08641; EC 3.4.13.22]
  MJO58_12120: lantibiotic dehydratase [K20483; EC 3.13.2.4]
  MJO58_07640: CoA ester lyase [K01644; EC 4.1.3.34]
  MJO58_19270: CoA ester lyase [K01644; EC 4.1.3.34]
  MJO58_26335: CoA ester lyase [K01644; EC 4.1.3.34]
  MJO58_18335: NAD-dependent malic enzyme [K00027; EC 1.1.1.38]
  MJO58_20670: NADP-dependent malic enzyme [K00027; EC 1.1.1.38]
  MJO58_07180: response regulator transcription factor [K07684]
  MJO58_23890: response regulator transcription factor [K07684]
  MJO58_15230: GAF domain-containing sensor histidine kinase [K07682; EC 2.7.13.3]
  MJO58_15235: response regulator transcription factor [K07695]
  MJO58_25530: TadA family conjugal transfer-associated ATPase [K02283; EC 7.4.2.8]
  MJO58_25525: type II secretion system F family protein [K12510]
  MJO58_25520: type II secretion system F family protein [K12511]
  MJO58_08905: [protein-PII] uridylyltransferase [K00990; EC 2.7.7.59]
  glnB (MJO58_08900): nitrogen regulatory protein P-II [K04751]
  glnA (MJO58_07430): type I glutamate--ammonia ligase [K01915; EC 6.3.1.2]
  MJO58_12815: glutamine synthetase III [K01915; EC 6.3.1.2]
  MJO58_14005: glutamine synthetase family protein [K01915; EC 6.3.1.2]
  glnA (MJO58_16590): type I glutamate--ammonia ligase [K01915; EC 6.3.1.2]
  glnA (MJO58_16630): type I glutamate--ammonia ligase [K01915; EC 6.3.1.2]
  MJO58_02355: acetyl-CoA C-acetyltransferase [K00626; EC 2.3.1.9]
  MJO58_07855: acetyl-CoA C-acetyltransferase [K00626; EC 2.3.1.9]
  MJO58_13130: thiolase family protein [K00626; EC 2.3.1.9]
  MJO58_13890: acetyl-CoA acetyltransferase [K00626; EC 2.3.1.9]
  MJO58_17595: thiolase family protein [K00626; EC 2.3.1.9]
  MJO58_19895: acetyl-CoA C-acetyltransferase [K00626; EC 2.3.1.9]
  MJO58_20050: acetyl-CoA C-acetyltransferase [K00626; EC 2.3.1.9]
  MJO58_21575: acetyl-CoA C-acetyltransferase [K00626; EC 2.3.1.9]
  MJO58_22800: acetyl-CoA acetyltransferase [K00626; EC 2.3.1.9]
  MJO58_23065: acetyl-CoA acetyltransferase [K00626; EC 2.3.1.9]
  MJO58_23345: acetyl-CoA C-acetyltransferase [K00626; EC 2.3.1.9]
  MJO58_23905: thiolase family protein [K00626; EC 2.3.1.9]
  MJO58_24840: thiolase domain-containing protein [K00626; EC 2.3.1.9]
  MJO58_09280: hydrogenase expression protein HypE [K06282; EC 1.12.99.6]
  MJO58_09275: nickel-dependent hydrogenase large subunit [K06281; EC 1.12.99.6]
  MJO58_12720: SpoIIE family protein phosphatase [K11354; EC 2.7.13.3]
  crp (MJO58_25625): cAMP-activated global transcriptional regulator CRP [K10914]
  glsA (MJO58_26805): glutaminase A [K01425; EC 3.5.1.2]
  MJO58_12100: cytochrome ubiquinol oxidase subunit I [K00425; EC 7.1.1.7]
  cydB (MJO58_12095): cytochrome d ubiquinol oxidase subunit II [K00426; EC 7.1.1.7]
  MJO58_16715: low molecular weight phosphotyrosine protein phosphatase [K25307; EC 3.1.3.48]
  MJO58_11645: nucleotide sugar dehydrogenase [K02472; EC 1.1.1.336]
  MJO58_00640: glycoside hydrolase family 6 protein [K01179; EC 3.2.1.4]
